Organism: Brassica napus
Source: MapMan bin assignment (PLAZA 5.0)

Genes assigned to this bin (6):
C07p39910, C02p57330, C09p05200, A09p04820, C02p57370, A02p38110

MapMan bin: Lipid metabolism > fatty acid biosynthesis > citrate shuttle > ATP-dependent citrate lyase heterodimer > beta chain
Identifier: 5.1.1.2.2
Parent bin: Lipid metabolism > fatty acid biosynthesis > citrate shuttle > ATP-dependent citrate lyase heterodimer
